# Protein biosynthesis > ribosome biogenesis > small ribosomal subunit (SSU) > SSU proteome

Organism: Brassica rapa
Source: MapMan bin assignment (PLAZA 5.0)

Protein biosynthesis > ribosome biogenesis > small ribosomal subunit (SSU) > SSU proteome > component RPSa (5):
BraA04t17478Z, BraA07t31415Z, BraA07t30661Z, BraA02t06844Z, BraA09t41029Z

Protein biosynthesis > ribosome biogenesis > small ribosomal subunit (SSU) > SSU proteome > component RPS9 (1):
BraA03t10025Z

Protein biosynthesis > ribosome biogenesis > small ribosomal subunit (SSU) > SSU proteome > component RPS10 (6):
BraA03t14693Z BraA08t34051Z BraA03t10852Z BraA01t01654Z BraA04t17105Z BraA07t29771Z

Protein biosynthesis > ribosome biogenesis > small ribosomal subunit (SSU) > SSU proteome > component RPS11 (4):
- BraA01t02416Z
- BraA02t09031Z
- BraA06t24967Z
- BraA09t36325Z

Protein biosynthesis > ribosome biogenesis > small ribosomal subunit (SSU) > SSU proteome > component RPS12 (6):
- BraA09t41483Z
- BraA04t17991Z
- BraA03t11065Z
- BraA09t37944Z
- BraA08t35068Z
- BraA05t20281Z

Protein biosynthesis > ribosome biogenesis > small ribosomal subunit (SSU) > SSU proteome > component RPS13 (5):
BraA04t15863Z, BraA04t18837Z, BraA05t19502Z, BraA05t19506Z, BraA07t30163Z

Protein biosynthesis > ribosome biogenesis > small ribosomal subunit (SSU) > SSU proteome > component RPS14 (9):
- BraA01t04180Z
- BraA03t11246Z
- BraA03t12873Z
- BraA04t18262Z
- BraA05t19923Z
- BraA05t20616Z
- BraA05t22576Z
- BraA09t40028Z
- BraA10t45067Z

Protein biosynthesis > ribosome biogenesis > small ribosomal subunit (SSU) > SSU proteome > component RPS15 (5):
BraA10t42536Z, BraA03t09760Z, BraA08t35602Z, BraA09t36458Z, BraA09t42129Z

Protein biosynthesis > ribosome biogenesis > small ribosomal subunit (SSU) > SSU proteome > component RPS15a (9):
- BraA01t00811Z
- BraA02t05757Z
- BraA03t10458Z
- BraA06t23689Z
- BraA06t25200Z
- BraA07t27903Z
- BraA08t35457Z
- BraA09t41959Z
- BraA10t43791Z

Protein biosynthesis > ribosome biogenesis > small ribosomal subunit (SSU) > SSU proteome > component RPS16 (7):
BraA08t33201Z BraA06t25222Z BraA03t10205Z BraA10t44179Z BraA05t23059Z BraA01t04530Z BraA03t12529Z

Protein biosynthesis > ribosome biogenesis > small ribosomal subunit (SSU) > SSU proteome > component RPS17 (7):
BraA02t04825Z, BraA02t08521Z, BraA03t09556Z, BraA03t09626Z, BraA05t22644Z, BraA07t30687Z, BraA10t45188Z

Protein biosynthesis > ribosome biogenesis > small ribosomal subunit (SSU) > SSU proteome > component RPS2 (5):
- BraA01t03039Z
- BraA03t11561Z
- BraA04t18640Z
- BraA05t19251Z
- BraA09t37452Z

Protein biosynthesis > ribosome biogenesis > small ribosomal subunit (SSU) > SSU proteome > component RPS18 (4):
BraA03t12073Z BraA05t21286Z BraA09t38476Z BraA09t38786Z

Protein biosynthesis > ribosome biogenesis > small ribosomal subunit (SSU) > SSU proteome > component RPS19 (6):
- BraA03t12446Z
- BraA01t04632Z
- BraA03t13801Z
- BraA05t23167Z
- BraA09t36374Z
- BraA02t09088Z

Protein biosynthesis > ribosome biogenesis > small ribosomal subunit (SSU) > SSU proteome > component RPS20 (6):
BraA01t03584Z, BraA06t25858Z, BraA03t10901Z, BraA10t43026Z, BraA09t36418Z, BraA02t06291Z

Protein biosynthesis > ribosome biogenesis > small ribosomal subunit (SSU) > SSU proteome > component RPS21 (6):
- BraA02t08849Z
- BraA04t16281Z
- BraA06t26660Z
- BraA06t27040Z
- BraA07t29865Z
- BraA09t36177Z

Protein biosynthesis > ribosome biogenesis > small ribosomal subunit (SSU) > SSU proteome > component RPS23 (6):
- BraA01t04290Z
- BraA02t04738Z
- BraA03t09480Z
- BraA03t12759Z
- BraA07t30776Z
- BraA10t45321Z

Protein biosynthesis > ribosome biogenesis > small ribosomal subunit (SSU) > SSU proteome > component RPS24 (5):
BraA01t04499Z, BraA06t26701Z, BraA02t08824Z, BraA05t22984Z, BraA09t36148Z

Protein biosynthesis > ribosome biogenesis > small ribosomal subunit (SSU) > SSU proteome > component RPS25 (6):
- BraA01t00035Z
- BraA03t13707Z
- BraA04t17262Z
- BraA06t27731Z
- BraA08t34326Z
- BraA09t41199Z

Protein biosynthesis > ribosome biogenesis > small ribosomal subunit (SSU) > SSU proteome > component RPS26 (5):
- BraA03t11505Z
- BraA04t16107Z
- BraA04t18560Z
- BraA07t29955Z
- BraA09t40383Z

Protein biosynthesis > ribosome biogenesis > small ribosomal subunit (SSU) > SSU proteome > component RPS27 (7):
BraA02t08706Z, BraA07t30174Z, BraA09t36067Z, BraA09t40742Z, BraA03t11738Z, BraA04t18859Z, BraA06t26859Z

Protein biosynthesis > ribosome biogenesis > small ribosomal subunit (SSU) > SSU proteome > component RPS27a (5):
BraA07t30239Z BraA04t15787Z BraA07t29144Z BraA03t11799Z BraA09t40840Z

Protein biosynthesis > ribosome biogenesis > small ribosomal subunit (SSU) > SSU proteome > component RPS3 (6):
- BraA03t11036Z
- BraA03t11045Z
- BraA04t17937Z
- BraA04t17939Z
- BraA05t20330Z
- BraA05t20336Z

Protein biosynthesis > ribosome biogenesis > small ribosomal subunit (SSU) > SSU proteome > component RPS28 (5):
- BraA03t09522Z
- BraA02t04788Z
- BraA09t36504Z
- BraA06t26026Z
- BraA10t45269Z

Protein biosynthesis > ribosome biogenesis > small ribosomal subunit (SSU) > SSU proteome > component RPS29 (3):
- BraA08t33691Z
- BraA06t25314Z
- BraA03t15295Z

Protein biosynthesis > ribosome biogenesis > small ribosomal subunit (SSU) > SSU proteome > component RPS30 (6):
BraA01t00814Z, BraA03t10638Z, BraA07t27895Z, BraA09t36898Z, BraA09t41300Z, BraA10t43494Z

Protein biosynthesis > ribosome biogenesis > small ribosomal subunit (SSU) > SSU proteome > associated component RACK1 (7):
- BraA08t34988Z
- BraA06t24547Z
- BraA06t23633Z
- BraA09t41379Z
- BraA05t22000Z
- BraA05t21001Z
- BraA01t03701Z

Protein biosynthesis > ribosome biogenesis > small ribosomal subunit (SSU) > SSU proteome > component RPS3a (6):
- BraA01t00369Z
- BraA01t04503Z
- BraA03t12561Z
- BraA03t15381Z
- BraA05t22978Z
- BraA08t33633Z

Protein biosynthesis > ribosome biogenesis > small ribosomal subunit (SSU) > SSU proteome > component RPS4 (6):
- BraA02t04904Z
- BraA02t05846Z
- BraA03t09665Z
- BraA03t10536Z
- BraA10t43640Z
- BraA10t44936Z

Protein biosynthesis > ribosome biogenesis > small ribosomal subunit (SSU) > SSU proteome > component RPS5 (6):
- BraA01t04150Z
- BraA03t11302Z
- BraA03t12897Z
- BraA04t18324Z
- BraA05t19832Z
- BraA05t22542Z

Protein biosynthesis > ribosome biogenesis > small ribosomal subunit (SSU) > SSU proteome > component RPS6 (4):
- BraA10t44774Z
- BraA08t33815Z
- BraA03t09793Z
- BraA02t05028Z

Protein biosynthesis > ribosome biogenesis > small ribosomal subunit (SSU) > SSU proteome > component RPS7 (6):
BraSC246t45834Z, BraA10t44359Z, BraA05t23134Z, BraA02t05311Z, BraA03t12470Z, BraA03t10085Z

Protein biosynthesis > ribosome biogenesis > small ribosomal subunit (SSU) > SSU proteome > component RPS8 (2):
- BraA02t05566Z
- BraA03t10310Z

Identifier: 17.1.3.1
Parent bin: Protein biosynthesis > ribosome biogenesis > small ribosomal subunit (SSU)
Child terms with annotated genes: Protein biosynthesis > ribosome biogenesis > small ribosomal subunit (SSU) > SSU proteome > component RPSa (5); Protein biosynthesis > ribosome biogenesis > small ribosomal subunit (SSU) > SSU proteome > component RPS9 (1); Protein biosynthesis > ribosome biogenesis > small ribosomal subunit (SSU) > SSU proteome > component RPS10 (6); Protein biosynthesis > ribosome biogenesis > small ribosomal subunit (SSU) > SSU proteome > component RPS11 (4); Protein biosynthesis > ribosome biogenesis > small ribosomal subunit (SSU) > SSU proteome > component RPS12 (6); Protein biosynthesis > ribosome biogenesis > small ribosomal subunit (SSU) > SSU proteome > component RPS13 (5); Protein biosynthesis > ribosome biogenesis > small ribosomal subunit (SSU) > SSU proteome > component RPS14 (9); Protein biosynthesis > ribosome biogenesis > small ribosomal subunit (SSU) > SSU proteome > component RPS15 (5); Protein biosynthesis > ribosome biogenesis > small ribosomal subunit (SSU) > SSU proteome > component RPS15a (9); Protein biosynthesis > ribosome biogenesis > small ribosomal subunit (SSU) > SSU proteome > component RPS16 (7); Protein biosynthesis > ribosome biogenesis > small ribosomal subunit (SSU) > SSU proteome > component RPS17 (7); Protein biosynthesis > ribosome biogenesis > small ribosomal subunit (SSU) > SSU proteome > component RPS2 (5); Protein biosynthesis > ribosome biogenesis > small ribosomal subunit (SSU) > SSU proteome > component RPS18 (4); Protein biosynthesis > ribosome biogenesis > small ribosomal subunit (SSU) > SSU proteome > component RPS19 (6); Protein biosynthesis > ribosome biogenesis > small ribosomal subunit (SSU) > SSU proteome > component RPS20 (6); Protein biosynthesis > ribosome biogenesis > small ribosomal subunit (SSU) > SSU proteome > component RPS21 (6); Protein biosynthesis > ribosome biogenesis > small ribosomal subunit (SSU) > SSU proteome > component RPS23 (6); Protein biosynthesis > ribosome biogenesis > small ribosomal subunit (SSU) > SSU proteome > component RPS24 (5); Protein biosynthesis > ribosome biogenesis > small ribosomal subunit (SSU) > SSU proteome > component RPS25 (6); Protein biosynthesis > ribosome biogenesis > small ribosomal subunit (SSU) > SSU proteome > component RPS26 (5); Protein biosynthesis > ribosome biogenesis > small ribosomal subunit (SSU) > SSU proteome > component RPS27 (7); Protein biosynthesis > ribosome biogenesis > small ribosomal subunit (SSU) > SSU proteome > component RPS27a (5); Protein biosynthesis > ribosome biogenesis > small ribosomal subunit (SSU) > SSU proteome > component RPS3 (6); Protein biosynthesis > ribosome biogenesis > small ribosomal subunit (SSU) > SSU proteome > component RPS28 (5); Protein biosynthesis > ribosome biogenesis > small ribosomal subunit (SSU) > SSU proteome > component RPS29 (3); Protein biosynthesis > ribosome biogenesis > small ribosomal subunit (SSU) > SSU proteome > component RPS30 (6); Protein biosynthesis > ribosome biogenesis > small ribosomal subunit (SSU) > SSU proteome > associated component RACK1 (7); Protein biosynthesis > ribosome biogenesis > small ribosomal subunit (SSU) > SSU proteome > component RPS3a (6); Protein biosynthesis > ribosome biogenesis > small ribosomal subunit (SSU) > SSU proteome > component RPS4 (6); Protein biosynthesis > ribosome biogenesis > small ribosomal subunit (SSU) > SSU proteome > component RPS5 (6); Protein biosynthesis > ribosome biogenesis > small ribosomal subunit (SSU) > SSU proteome > component RPS6 (4); Protein biosynthesis > ribosome biogenesis > small ribosomal subunit (SSU) > SSU proteome > component RPS7 (6); Protein biosynthesis > ribosome biogenesis > small ribosomal subunit (SSU) > SSU proteome > component RPS8 (2)
